# Amino acid metabolism > glutamate group amino acid biosynthesis > histidine > histidinol-phosphate phosphatase

Organism: Spirodela polyrhiza
Source: MapMan bin assignment (MapMan store resource 545)

Genes assigned to this bin (1):
- spipo8g0054700

Identifier: 4.1.2.8
Parent bin: Amino acid metabolism > glutamate group amino acid biosynthesis > histidine
